Organism: Synechococcus lacustris str. Tous. Proteins placed by automatic annotation (unreviewed entries).

Member: phosphatidylglycerol--prolipoprotein diacylglyceryl transferase (EC 2.5.1.145). Genes: lgt (C7K08_06465, A0A2P7EEW1)
  L-cysteinyl-[prolipoprotein] + a 1,2-diacyl-sn-glycero-3-phospho-(1'-sn-glycerol) = an S-1,2-diacyl-sn-glyceryl-L-cysteinyl-[prolipoprotein] + sn-glycerol 1-phosphate + H(+) [RHEA:56712]

Pathway: lipoprotein biosynthesis (diacylglyceryl transfer) (protein modification) in Synechococcus lacustris str. Tous.
